Pentose phosphate pathway in Rubrivivax gelatinosus IL144

Class: Carbohydrate degradation. Proteins placed by automatic annotation (unreviewed entries).

Sub-pathway: D-ribose 5-phosphate from D-ribulose 5-phosphate (non-oxidative stage)
Step 1 of 1: ribose-5-phosphate isomerase (EC 5.3.1.6). Genes: rpiA (RGE_16160, I0HPM0)
  aldehydo-D-ribose 5-phosphate = D-ribulose 5-phosphate [RHEA:14657]

Sub-pathway: D-glyceraldehyde 3-phosphate and beta-D-fructose 6-phosphate from D-ribose 5-phosphate and D-xylulose 5-phosphate (non-oxidative stage)
Step 2 of 3: transaldolase (EC 2.2.1.2). Genes: tal (RGE_08400, I0HME4)
  D-sedoheptulose 7-phosphate + D-glyceraldehyde 3-phosphate = D-erythrose 4-phosphate + beta-D-fructose 6-phosphate [RHEA:17053]

Sub-pathway: D-ribulose 5-phosphate from D-glucose 6-phosphate (oxidative stage)
Step 1 of 3: glucose-6-phosphate dehydrogenase (NADP(+)) (EC 1.1.1.49); glucose-6-phosphate dehydrogenase [NAD(P)(+)] (EC 1.1.1.363). Genes: zwf (RGE_08370, I0HME1)
  D-glucose 6-phosphate + NADP(+) = 6-phospho-D-glucono-1,5-lactone + NADPH + H(+) [RHEA:15841]
